Retinol metabolism in Chelonoidis abingdonii

Class: Cofactor metabolism. Proteins placed by automatic annotation (unreviewed entries).

Member: NADP-retinol dehydrogenase (EC 1.1.1.300). Genes: RDH10 (A0A8C0GNP2)
  all-trans-retinol + NADP(+) = all-trans-retinal + NADPH + H(+) [RHEA:25033]
Other members. Genes: RDH10 (A0A8C0GJ39)
